Retinol metabolism in Loxodonta africana

Class: Cofactor metabolism. Proteins placed by automatic annotation (unreviewed entries).

Member: NADP-retinol dehydrogenase (EC 1.1.1.300). Genes: RDH10 (G3TI92)
  all-trans-retinol + NADP(+) = all-trans-retinal + NADPH + H(+) [RHEA:25033]
Member: hydroperoxy icosatetraenoate dehydratase (EC 4.2.1.152). Genes: ENSLAFG00000029788.1 (G3TVL0)
  all-trans-retinol + reduced [NADPH--hemoprotein reductase] + O2 = all-trans-retinal + oxidized [NADPH--hemoprotein reductase] + 2 H2O + H(+) [RHEA:42092]
  estrone + reduced [NADPH--hemoprotein reductase] + O2 = 2-hydroxyestrone + oxidized [NADPH--hemoprotein reductase] + H2O + H(+) [RHEA:47208]
  17beta-estradiol + reduced [NADPH--hemoprotein reductase] + O2 = 2-hydroxy-17beta-estradiol + oxidized [NADPH--hemoprotein reductase] + H2O + H(+) [RHEA:47212]
  estrone + reduced [NADPH--hemoprotein reductase] + O2 = 4-hydroxyestrone + oxidized [NADPH--hemoprotein reductase] + H2O + H(+) [RHEA:47292]
  (4Z,7Z,10Z,13Z,16Z,19Z)-docosahexaenoate + reduced [NADPH--hemoprotein reductase] + O2 = (19R,20S)-epoxy-(4Z,7Z,10Z,13Z,16Z)-docosapentaenoate + oxidized [NADPH--hemoprotein reductase] + H2O + H(+) [RHEA:52120]
  (5Z,8Z,11Z,14Z)-eicosatetraenoate + reduced [NADPH--hemoprotein reductase] + O2 = (14R,15S)-epoxy-(5Z,8Z,11Z)-eicosatrienoate + oxidized [NADPH--hemoprotein reductase] + H2O + H(+) [RHEA:49860]
  17beta-estradiol + reduced [NADPH--hemoprotein reductase] + O2 = 4-hydroxy-17beta-estradiol + oxidized [NADPH--hemoprotein reductase] + H2O + H(+) [RHEA:47280]
  all-trans-retinal + reduced [NADPH--hemoprotein reductase] + O2 = all-trans-retinoate + oxidized [NADPH--hemoprotein reductase] + H2O + 2 H(+) [RHEA:42088]
  (5S)-hydroperoxy-(6E,8Z,11Z,14Z)-eicosatetraenoate = 5-oxo-(6E,8Z,11Z,14Z)-eicosatetraenoate + H2O [RHEA:48632]
  (13S)-hydroperoxy-(9Z,11E)-octadecadienoate = 13-oxo-(9Z,11E)-octadecadienoate + H2O [RHEA:48716]
  (12S)-hydroperoxy-(5Z,8Z,10E,14Z)-eicosatetraenoate = 12-oxo-(5Z,8Z,10E,14Z)-eicosatetraenoate + H2O [RHEA:37947]
  (15S)-hydroperoxy-(5Z,8Z,11Z,13E)-eicosatetraenoate = 15-oxo-(5Z,8Z,11Z,13E)-eicosatetraenoate + H2O [RHEA:48636]
  (5Z,8Z,11Z,14Z,17Z)-eicosapentaenoate + reduced [NADPH--hemoprotein reductase] + O2 = (17R,18S)-epoxy-(5Z,8Z,11Z,14Z)-eicosatetraenoate + oxidized [NADPH--hemoprotein reductase] + H2O + H(+) [RHEA:39779]
  (5Z,8Z,11Z,14Z)-eicosatetraenoate + reduced [NADPH--hemoprotein reductase] + O2 = 19-hydroxy-(5Z,8Z,11Z,14Z)-eicosatetraenoate + oxidized [NADPH--hemoprotein reductase] + H2O + H(+) [RHEA:39759]
Member: hydroperoxy icosatetraenoate dehydratase (EC 4.2.1.152). Genes: ENSLAFG00000015551.2 (G3TR80)
  all-trans-retinol + reduced [NADPH--hemoprotein reductase] + O2 = all-trans-retinal + oxidized [NADPH--hemoprotein reductase] + 2 H2O + H(+) [RHEA:42092]
  17beta-estradiol + reduced [NADPH--hemoprotein reductase] + O2 = 2-hydroxy-17beta-estradiol + oxidized [NADPH--hemoprotein reductase] + H2O + H(+) [RHEA:47212]
  estrone + reduced [NADPH--hemoprotein reductase] + O2 = 2-hydroxyestrone + oxidized [NADPH--hemoprotein reductase] + H2O + H(+) [RHEA:47208]
  estrone + reduced [NADPH--hemoprotein reductase] + O2 = 4-hydroxyestrone + oxidized [NADPH--hemoprotein reductase] + H2O + H(+) [RHEA:47292]
  (5Z,8Z,11Z,14Z)-eicosatetraenoate + reduced [NADPH--hemoprotein reductase] + O2 = (14R,15S)-epoxy-(5Z,8Z,11Z)-eicosatrienoate + oxidized [NADPH--hemoprotein reductase] + H2O + H(+) [RHEA:49860]
  (4Z,7Z,10Z,13Z,16Z,19Z)-docosahexaenoate + reduced [NADPH--hemoprotein reductase] + O2 = (19R,20S)-epoxy-(4Z,7Z,10Z,13Z,16Z)-docosapentaenoate + oxidized [NADPH--hemoprotein reductase] + H2O + H(+) [RHEA:52120]
  17beta-estradiol + reduced [NADPH--hemoprotein reductase] + O2 = 4-hydroxy-17beta-estradiol + oxidized [NADPH--hemoprotein reductase] + H2O + H(+) [RHEA:47280]
  all-trans-retinal + reduced [NADPH--hemoprotein reductase] + O2 = all-trans-retinoate + oxidized [NADPH--hemoprotein reductase] + H2O + 2 H(+) [RHEA:42088]
  (5S)-hydroperoxy-(6E,8Z,11Z,14Z)-eicosatetraenoate = 5-oxo-(6E,8Z,11Z,14Z)-eicosatetraenoate + H2O [RHEA:48632]
  (12S)-hydroperoxy-(5Z,8Z,10E,14Z)-eicosatetraenoate = 12-oxo-(5Z,8Z,10E,14Z)-eicosatetraenoate + H2O [RHEA:37947]
  (15S)-hydroperoxy-(5Z,8Z,11Z,13E)-eicosatetraenoate = 15-oxo-(5Z,8Z,11Z,13E)-eicosatetraenoate + H2O [RHEA:48636]
  (13S)-hydroperoxy-(9Z,11E)-octadecadienoate = 13-oxo-(9Z,11E)-octadecadienoate + H2O [RHEA:48716]
  (5Z,8Z,11Z,14Z,17Z)-eicosapentaenoate + reduced [NADPH--hemoprotein reductase] + O2 = (17R,18S)-epoxy-(5Z,8Z,11Z,14Z)-eicosatetraenoate + oxidized [NADPH--hemoprotein reductase] + H2O + H(+) [RHEA:39779]
  (5Z,8Z,11Z,14Z)-eicosatetraenoate + reduced [NADPH--hemoprotein reductase] + O2 = 19-hydroxy-(5Z,8Z,11Z,14Z)-eicosatetraenoate + oxidized [NADPH--hemoprotein reductase] + H2O + H(+) [RHEA:39759]
Member: hydroperoxy icosatetraenoate dehydratase (EC 4.2.1.152). Genes: ENSLAFG00000025987.1 (G3UID3)
  all-trans-retinol + reduced [NADPH--hemoprotein reductase] + O2 = all-trans-retinal + oxidized [NADPH--hemoprotein reductase] + 2 H2O + H(+) [RHEA:42092]
  17beta-estradiol + reduced [NADPH--hemoprotein reductase] + O2 = 2-hydroxy-17beta-estradiol + oxidized [NADPH--hemoprotein reductase] + H2O + H(+) [RHEA:47212]
  estrone + reduced [NADPH--hemoprotein reductase] + O2 = 4-hydroxyestrone + oxidized [NADPH--hemoprotein reductase] + H2O + H(+) [RHEA:47292]
  estrone + reduced [NADPH--hemoprotein reductase] + O2 = 2-hydroxyestrone + oxidized [NADPH--hemoprotein reductase] + H2O + H(+) [RHEA:47208]
  (4Z,7Z,10Z,13Z,16Z,19Z)-docosahexaenoate + reduced [NADPH--hemoprotein reductase] + O2 = (19R,20S)-epoxy-(4Z,7Z,10Z,13Z,16Z)-docosapentaenoate + oxidized [NADPH--hemoprotein reductase] + H2O + H(+) [RHEA:52120]
  (5Z,8Z,11Z,14Z)-eicosatetraenoate + reduced [NADPH--hemoprotein reductase] + O2 = (14R,15S)-epoxy-(5Z,8Z,11Z)-eicosatrienoate + oxidized [NADPH--hemoprotein reductase] + H2O + H(+) [RHEA:49860]
  17beta-estradiol + reduced [NADPH--hemoprotein reductase] + O2 = 4-hydroxy-17beta-estradiol + oxidized [NADPH--hemoprotein reductase] + H2O + H(+) [RHEA:47280]
  all-trans-retinal + reduced [NADPH--hemoprotein reductase] + O2 = all-trans-retinoate + oxidized [NADPH--hemoprotein reductase] + H2O + 2 H(+) [RHEA:42088]
  (12S)-hydroperoxy-(5Z,8Z,10E,14Z)-eicosatetraenoate = 12-oxo-(5Z,8Z,10E,14Z)-eicosatetraenoate + H2O [RHEA:37947]
  (13S)-hydroperoxy-(9Z,11E)-octadecadienoate = 13-oxo-(9Z,11E)-octadecadienoate + H2O [RHEA:48716]
  (15S)-hydroperoxy-(5Z,8Z,11Z,13E)-eicosatetraenoate = 15-oxo-(5Z,8Z,11Z,13E)-eicosatetraenoate + H2O [RHEA:48636]
  (5S)-hydroperoxy-(6E,8Z,11Z,14Z)-eicosatetraenoate = 5-oxo-(6E,8Z,11Z,14Z)-eicosatetraenoate + H2O [RHEA:48632]
  (5Z,8Z,11Z,14Z,17Z)-eicosapentaenoate + reduced [NADPH--hemoprotein reductase] + O2 = (17R,18S)-epoxy-(5Z,8Z,11Z,14Z)-eicosatetraenoate + oxidized [NADPH--hemoprotein reductase] + H2O + H(+) [RHEA:39779]
  (5Z,8Z,11Z,14Z)-eicosatetraenoate + reduced [NADPH--hemoprotein reductase] + O2 = 19-hydroxy-(5Z,8Z,11Z,14Z)-eicosatetraenoate + oxidized [NADPH--hemoprotein reductase] + H2O + H(+) [RHEA:39759]
